AMP biosynthesis via de novo pathway in Niastella vici

Class: Purine metabolism. Proteins placed by automatic annotation (unreviewed entries).

Sub-pathway: AMP from IMP
Step 1 of 2: adenylosuccinate synthase (EC 6.3.4.4). Genes: purA (A3860_18935, A0A1V9G2I7)
  IMP + L-aspartate + GTP = N(6)-(1,2-dicarboxyethyl)-AMP + GDP + phosphate + 2 H(+) [RHEA:15753]
Step 2 of 2: adenylosuccinate lyase (EC 4.3.2.2). Genes: A3860_35580 (A0A1V9FNY0)
  (2S)-2-[5-amino-1-(5-phospho-beta-D-ribosyl)imidazole-4-carboxamido]succinate = 5-amino-1-(5-phospho-beta-D-ribosyl)imidazole-4-carboxamide + fumarate [RHEA:23920]
  N(6)-(1,2-dicarboxyethyl)-AMP = fumarate + AMP [RHEA:16853]
